Pathway: Chlorocyclohexane and chlorobenzene degradation - Actinoplanes oblitus
KEGG pathway aou00361
Organism: Actinoplanes oblitus (Prokaryotes > Bacteria > Actinomycetota > Actinoplanes)
Projected from a reference pathway through KEGG orthologs, so not all of it need apply to this organism.
Only part of this genome's gene assignments is listed here.
Class: Metabolism > Xenobiotics biodegradation and metabolism

## Reactions
- 2,5-Dichloro-carboxymethylenebut-2-en-4-olide => 2,5-Dichloro-4-oxohex-2-enedioate. 2,5-Dichloro-carboxymethylenebut-2-en-4-olide + H2O <=> 2,5-Dichloro-4-oxohex-2-enedioate (R06835, EC 3.1.1.45). Catalysed by carboxymethylenebutenolidase: ACTOB_004613, ACTOB_008505.
- Chloroacetic acid => Glycolate. Chloroacetic acid + H2O <=> Glycolate + Hydrochloric acid (R05287, EC 3.8.1.3). Catalysed by haloacetate dehalogenase: ACTOB_004215, ACTOB_006020.
- cis-2-Chloro-4-carboxymethylenebut-2-en-1,4-olide => 2-Chloromaleylacetate. cis-2-Chloro-4-carboxymethylenebut-2-en-1,4-olide + H2O <=> 2-Chloromaleylacetate (R05511, EC 3.1.1.45). Catalysed by carboxymethylenebutenolidase: ACTOB_004613, ACTOB_008505.
- trans-4-Carboxymethylenebut-2-en-4-olide => 2-Maleylacetate. trans-4-Carboxymethylenebut-2-en-4-olide + H2O <=> 2-Maleylacetate (R06838, EC 3.1.1.45). Catalysed by carboxymethylenebutenolidase: ACTOB_004613, ACTOB_008505.
- cis-4-Carboxymethylenebut-2-en-4-olide => 2-Maleylacetate. cis-4-Carboxymethylenebut-2-en-4-olide + H2O <=> 2-Maleylacetate (R03893, EC 3.1.1.45). Catalysed by carboxymethylenebutenolidase: ACTOB_004613, ACTOB_008505.
- Protoanemonin => cis-Acetylacrylate. Protoanemonin + H2O <=> cis-Acetylacrylate (R05510, EC 3.1.1.45). Catalysed by carboxymethylenebutenolidase: ACTOB_004613, ACTOB_008505.
- 2,3,5-Trichlorodienelactone => 2,3,5-Trichloromaleylacetate. 2,3,5-Trichlorodienelactone + H2O <=> 2,3,5-Trichloromaleylacetate (R09136, EC 3.1.1.45). Catalysed by carboxymethylenebutenolidase: ACTOB_004613, ACTOB_008505.
